N-acetylneuraminate degradation in Mobiluncus curtisii ATCC 43063

Class: Amino-sugar metabolism. Proteins placed by automatic annotation (unreviewed entries).

Sub-pathway: D-fructose 6-phosphate from N-acetylneuraminate
Step 5 of 5: glucosamine-6-phosphate deaminase (EC 3.5.99.6). Genes: nagB (HMPREF0573_11308, D6ZG69)
  alpha-D-glucosamine 6-phosphate + H2O = beta-D-fructose 6-phosphate + NH4(+) [RHEA:12172]
